Organism: Lonicera japonica
Source: MapMan bin assignment (PLAZA 5.0)

Subcluster B (3):
Lj1A1182G77 Lj2A311T61 Lj3A1068T39

Subcluster D (2):
Lj1P1177T78, Lj2P316T22

Subcluster E (1):
Lj1C956G3

Subcluster G (2):
Lj3A846G58, Lj6C707T17

Subcluster H/CPL1-2 (2):
Lj2A76T82, Lj2C286T11

Subcluster H/CPL3-4 (5):
Lj3A1076T33, Lj6A807T94, Lj8A601G12, Lj8C596G10, Lj8C602G10

Subcluster I (2):
Lj2A127G88, Lju41C2T8

Subcluster J (1):
Lj5C260G15

MapMan bin: Protein modification > phosphorylation > protein aspartate phosphatase superfamily > FCP phosphatase families
Identifier: 18.4.26.1
Parent bin: Protein modification > phosphorylation > protein aspartate phosphatase superfamily
Child terms with annotated genes: Protein modification > phosphorylation > protein aspartate phosphatase superfamily > FCP phosphatase families > subcluster B phosphatase (3); Protein modification > phosphorylation > protein aspartate phosphatase superfamily > FCP phosphatase families > subcluster D phosphatase (2); Protein modification > phosphorylation > protein aspartate phosphatase superfamily > FCP phosphatase families > subcluster E phosphatase (1); Protein modification > phosphorylation > protein aspartate phosphatase superfamily > FCP phosphatase families > subcluster G phosphatase (2); Protein modification > phosphorylation > protein aspartate phosphatase superfamily > FCP phosphatase families > subcluster H/CPL1-2 phosphatase (2); Protein modification > phosphorylation > protein aspartate phosphatase superfamily > FCP phosphatase families > subcluster H/CPL3-4 phosphatase (5); Protein modification > phosphorylation > protein aspartate phosphatase superfamily > FCP phosphatase families > subcluster I phosphatase (2); Protein modification > phosphorylation > protein aspartate phosphatase superfamily > FCP phosphatase families > subcluster J phosphatase (1)
